CHD3: predicted functional interactions
Reactome functional interaction network. Organism: Homo sapiens.

CHD3 has a predicted functional interaction (classifier score) with ASCC2 (0.91), BAZ1A (0.93), BAZ1B (0.96), BCL11A (0.89), BCOR (0.89), BRD2 (0.94), BRD4 (0.92), BRMS1L (0.94), CBX1 (0.92), CBX3 (0.96), CCAR1 (0.94), CHAF1B (0.94), CHD5 (0.95), CREBBP (0.91), DDX5 (0.94), DHX9 (0.97), DOT1L (0.89), DPY30 (0.91), EED (0.89), EP300 (0.94), EWSR1 (0.94), EZH2 (0.92), FOXA1 (0.89), H1-2 (0.89), H1-4 (0.89), HIC1 (0.89), HLTF (0.89), HNRNPAB (0.88), HNRNPD (0.88), HNRNPK (0.88), HTATSF1 (0.91), IKZF1 (0.96), ILF2 (0.88), KDM5B (0.94), KHDRBS1 (0.88), L3MBTL2 (0.90), LRIF1 (0.91), MBD3L1 (0.96), MSH6 (0.88), MYBBP1A (0.88), NONO (0.88), NPM1 (0.88), PBRM1 (0.97), PHF10 (0.89), PHF6 (0.91), PIAS1 (0.92), PIAS4 (0.91), PSIP1 (0.91), RBBP5 (0.91), RBM15 (0.88), RFC1 (0.88), RPL6 (0.88), SAFB (0.89), SALL1 (0.89), SATB1 (0.92), SETDB1 (0.92), SFPQ (0.88), SIN3A (0.92), SIN3B (0.89), SMARCA1 (0.96), SMARCA5 (0.92), SP1 (0.88), SRCAP (0.92), SUZ12 (0.89), TAF1 (0.89), TAL1 (0.89), TCERG1 (0.89), TEAD1 (0.91), TOP1 (0.88), TOP2A (0.92), WDR5 (0.93), ZBTB2 (0.91), ZBTB5 (0.91), ZBTB7A (0.92), ZFHX4 (0.91), ZGPAT (0.89), ZKSCAN1 (0.91), ZKSCAN8 (0.91), ZMYM2 (0.93), ZNF219 (0.88), ZNF296 (0.91), ZNF460 (0.91), ZNF512 (0.91), ZNF512B (0.91), ZNF592 (0.91), ZNF687 (0.91), ZNF827 (0.93).